Organism: Trabulsiella guamensis ATCC 49490
Category: Metabolite Pathway / Metabolic
Propagated by homology from SMP0002080

Description:
Putrescine is an organic chemical produced when amino acids are broken down in organsisms, both living and dead. It can be used as a carbon and nitrogen source in E. coli, and is broken down into gamma-aminobutyric acid (GABA). In this pathway, GABA from putrescine degradation reacts with oxoglutaric acid in a reversible reaction catalyzed by 4-aminobutyrate aminotransferase. This reaction forms succinic acid semialdehyde, as well as L-glutamic acid as a byproduct. Succinic acid semialdehyde is then converted to succinic acid in a reaction catalyzed by succinate-semialdehyde dehydrogenase, using NAD as a cofactor. Succinic acid can then be used by the bacteria in the TCA cycle.

Proteins:
Acetylornithine/succinyldiaminopimelate aminotransferase; Aminotransferase

Genes in the diagram:
hpaE, argD

Compounds and other labels in the diagram:
Hydrogen Ion; L-Glutamic acid; NAD; NADH; Oxoglutaric acid; Putrescine; Succinic acid; Succinic acid semialdehyde; Water; γ-Aminobutyric acid

Pathway: 4-Aminobutanoate Degradation I (SMP0360906, PW366728)